Pyruvate fermentation in Parabacteroides gordonii MS-1 = DSM 23371

Class: Fermentation. Proteins placed by automatic annotation (unreviewed entries).

Sub-pathway: formate from pyruvate
Step 1 of 1: formate C-acetyltransferase (EC 2.3.1.54). Genes: HMPREF1536_01169 (A0A0F5JKQ6)
  formate + acetyl-CoA = pyruvate + CoA [RHEA:11844]
